Phosphatidylethanolamine biosynthesis in Phtheirospermum japonicum

Class: Phospholipid metabolism. Proteins placed by automatic annotation (unreviewed entries).

Sub-pathway: phosphatidylethanolamine from CDP-diacylglycerol
Step 1 of 2: CDP-diacylglycerol--serine O-phosphatidyltransferase (EC 2.7.8.8). Genes: PHJA_000614100 (A0A830BEV3), PHJA_002101600 (A0A830CX24), PHJA_002548900 (A0A830CYB1), PHJA_002653100 (A0A830D1D6)
  a CDP-1,2-diacyl-sn-glycerol + L-serine = a 1,2-diacyl-sn-glycero-3-phospho-L-serine + CMP + H(+) [RHEA:16913]
Step 2 of 2: phosphatidylserine decarboxylase (EC 4.1.1.65). Genes: PHJA_000320300 (A0A830B289), PSD2 (PHJA_002010100, A0A830CK98)
  a 1,2-diacyl-sn-glycero-3-phospho-L-serine + H(+) = a 1,2-diacyl-sn-glycero-3-phosphoethanolamine + CO2 [RHEA:20828]

Sub-pathway: phosphatidylethanolamine from ethanolamine
Step 2 of 3: ethanolamine-phosphate cytidylyltransferase (EC 2.7.7.14). Genes: PHJA_002122100 (A0A830CJ37)
  phosphoethanolamine + CTP + H(+) = CDP-ethanolamine + diphosphate [RHEA:24592]

Not placed at a step:
Other members. Genes: PHJA_001231100 (A0A830BY57)
